UMP biosynthesis via salvage pathway in Saprolegnia parasitica CBS 223.65

Class: Pyrimidine metabolism. Proteins placed by automatic annotation (unreviewed entries).

Sub-pathway: UMP from uridine
Step 1 of 1: uridine/cytidine kinase (EC 2.7.1.48). Genes: SPRG_10843 (A0A067CBY4)
  uridine + ATP = UMP + ADP + H(+) [RHEA:16825]
  cytidine + ATP = CMP + ADP + H(+) [RHEA:24674]

Not placed at a step:
Other members. Genes: SPRG_07118 (A0A067CF88)
